Glutathione metabolism in Cryptococcus gattii serotype B (strain WM276 / ATCC MYA-4071)
Subsystem of Path2Models BMID000000142614, a genome-scale metabolic model of Cryptococcus gattii serotype B (strain WM276 / ATCC MYA-4071). It holds 22 reactions and 23 genes.
The model assigns no subsystems; reactions are grouped by the KEGG pathway of their KEGG reaction, so a group may be only a fragment of its pathway. Arrows are two-way because the pipeline did not curate directions.

- H(+) + 6-O-phosphono-D-glucono-1,5-lactone + NADPH ⇌ NADP(+) + beta-D-glucose 6-phosphate(2-) in the intracellular. D-glucose-6-phosphate:NADP+ 1-oxidoreductase (EC 1.1.1.49), encoded by CGB_G2110C.
- CO(2) + D-ribulose 5-phosphate(2-) + NADPH ⇌ 6-phosphonatooxy-D-gluconate + NADP(+) in the intracellular. 6-phospho-D-gluconate:NADP+ 2-oxidoreductase (decarboxylating) (EC 1.1.1.-, 1.1.1.44), encoded by CGB_K3200W.
- CO(2) + 2-oxoglutarate + NADPH ⇌ NADP(+) + isocitrate(3-) in the intracellular. Isocitrate:NADP+ oxidoreductase (decarboxylating) (EC 1.1.1.42), encoded by CGB_A2040C or CGB_A4730W or CGB_I2710W.
- H(+) + glutathione disulfide(2-) + NADPH ⇌ NADP(+) + 2 glutathione in the intracellular. glutathione:NADP+ oxidoreductase (EC 1.6.4.2, 1.8.1.7), encoded by CGB_E2080W.
- hydrogen peroxide + 2 glutathione ⇌ glutathione disulfide(2-) + 2 H2O in the intracellular. glutathione:hydrogen-peroxide oxidoreductase (EC 1.11.1.9), encoded by CGB_E0540C.
- H(+) + glutathione + ADP + phosphate ⇌ glycine + ATP + L-gamma-glutamyl-L-cysteinate(1-) in the intracellular. gamma-L-glutamyl-L-cysteine:glycine ligase (ADP-forming) (EC 6.3.2.3), encoded by CGB_D8740C.
- H(+) + L-gamma-glutamyl-L-cysteinate(1-) + ADP + phosphate ⇌ ATP + L-cysteine zwitterion + L-glutamate in the intracellular. L-glutamate:L-cysteine gamma-ligase (ADP-forming) (EC 6.3.2.2), encoded by CGB_N0280C.
- H2O + L-cysteinylglycine ⇌ glycine + L-cysteine zwitterion in the intracellular. L-cysteinylglycine dipeptidase (EC 3.4.11.1, 3.4.11.2, 3.4.11.23, 3.4.13.-, 3.4.13.18, 3.4.13.3), encoded by CGB_B2030C.
- H2O + R-S-Cysteinylglycine ⇌ S-alkyl-L-cysteine + glycine in the intracellular. R04951 (EC 3.4.11.1, 3.4.11.2, 3.4.11.23, 3.4.13.-), encoded by CGB_B2030C.
- H2O + R-S-Glutathione ⇌ H(+) + R-S-Cysteinylglycine + L-glutamate in the intracellular. (5-Glutamyl)-peptide:amino-acid 5-glutamyltransferase (EC 2.3.2.2), encoded by CGB_C7340C or CGB_D3770C or CGB_G0380W.
- H2O + glutathione ⇌ L-cysteinylglycine + L-glutamate in the intracellular. glutathione gamma-glutamylaminopeptidase (EC 2.3.2.2, 3.4.11.4, 3.4.19.13), encoded by CGB_C7340C or CGB_D3770C or CGB_G0380W.
- H(+) + an L-amino acid + glutathione ⇌ 5-L-glutamyl amino acid + L-cysteinylglycine in the intracellular. glutathione:L-amino-acid 5-glutamyltransferase (EC 2.3.2.2), encoded by CGB_C7340C or CGB_D3770C or CGB_G0380W.
- 2 H2O + ATP + 5-oxo-L-prolinate ⇌ H(+) + ADP + L-glutamate + phosphate in the intracellular. 5-oxo-L-proline amidohydrolase (ATP-hydrolysing) (EC 3.5.2.9), encoded by CGB_C4080C or CGB_C4090W.
- hexyl group + R-S-Glutathione ⇌ glutathione + RX in the intracellular. RX:glutathione R-transferase (EC 2.5.1.18), encoded by CGB_H5730C or CGB_K1660W or CGB_M3440C.
- H(+) + trypanothione disulfide(1+) + NADPH ⇌ trypanothione(1+) + NADP(+) in the intracellular. trypanathione:NADP+ oxidoreductase (EC 1.8.1.12), encoded by CGB_E4330W or CGB_K1260W or CGB_K2480W.
- H2O + 2'-deoxyribonucleoside diphosphate + trypanothione disulfide(1+) ⇌ trypanothione(1+) + ribonucleoside diphosphate in the intracellular. 2'-deoxyribonucleoside-diphosphate:trypanothione-disulfide 2'-oxidoreductase (EC 1.17.4.1), encoded by CGB_E4330W or CGB_K1260W or CGB_K2480W.
- H2O + trypanothione disulfide(1+) + a primary alcohol ⇌ trypanothione(1+) + alkyl hydroperoxide in the intracellular. trypanothione:hydroperoxide oxidoreductase (EC 1.11.1.15), encoded by CGB_E4330W or CGB_K1260W or CGB_K2480W.
- H2O + 2'-deoxyribonucleoside diphosphate + Tryparedoxin disulfide ⇌ ribonucleoside diphosphate + Tryparedoxin in the intracellular. 2'-deoxyribonucleoside-diphosphate:tryparedoxin-disulfide 2'-oxidoreductase (EC 1.17.4.1), encoded by CGB_E4330W or CGB_K1260W or CGB_K2480W.
- H(+) + L-ornithinium(1+) ⇌ putrescine + CO(2) in the intracellular. L-ornithine carboxy-lyase (putrescine-forming) (EC 4.1.1.17), encoded by CGB_C7220C.
- H(+) + spermidine(3+) + 5'-S-methyl-5'-thioadenosine ⇌ putrescine + S-adenosylmethioninaminium in the intracellular. S-adenosylmethioninamine:putrescine 3-aminopropyltransferase (EC 2.5.1.16), encoded by CGB_G5220C.
- H(+) + 5'-S-methyl-5'-thioadenosine + spermine(4+) ⇌ spermidine(3+) + S-adenosylmethioninaminium in the intracellular. S-adenosylmethioninamine:spermidine 3-aminopropyltransferase (EC 2.5.1.16, 2.5.1.22), encoded by CGB_G5220C.
- H(+) + 5'-S-methyl-5'-thioadenosine + aminopropylcadaverine ⇌ S-adenosylmethioninaminium + cadaverine in the intracellular. S-adenosylmethioninamine:cadaverine 3-aminopropyltransferase (EC 2.5.1.16), encoded by CGB_G5220C.

Genes: CGB_K3200W, CGB_G2110C, CGB_G5220C, CGB_C7220C, CGB_C7340C, CGB_D3770C, CGB_G0380W, CGB_E0540C, CGB_A2040C, CGB_A4730W, CGB_I2710W, CGB_D8740C, CGB_N0280C, CGB_C4080C, CGB_C4090W, CGB_H5730C, CGB_K1660W, CGB_M3440C, CGB_E2080W, CGB_E4330W, CGB_K1260W, CGB_K2480W, CGB_B2030C